Organism: Bosea vaviloviae Vaf18, genome GCF_001741865.1 (Alphaproteobacteria); 10 of 12 orthologous groups of one pathway present.

- CpaA, Flp/Tad pilus assembly peptidase CpaA/TadV (COG4960): BHK69_RS05985 (WP_069689304.1, 170 aa)
- CpaB, Flp/Tad pilus assembly protein CpaB/RcpC (COG3745): BHK69_RS05990 (WP_069689305.1, 258 aa)
- CpaC, Flp/Tad pilus assembly secretin CpaC/RcpA (COG4964): BHK69_RS05975 (WP_083269151.1, 167 aa), BHK69_RS05995 (WP_069689306.1, 476 aa)
- CpaE, Flp/Tad pilus assembly ATPase CpaE/TadZ, contains N-terminal REC/TadZ_N domain (COG4963): BHK69_RS06005 (WP_069689308.1, 421 aa)
- CpaF, Flp/Tad pilus assembly ATPase CpaF/TadA (COG4962): BHK69_RS06010 (WP_069689309.1, 484 aa)
- Flp, Flp/Tad pilus pilin protein Flp (COG3847): BHK69_RS05980 (WP_069689303.1, 57 aa), BHK69_RS31355 (WP_148663376.1, 53 aa)
- TadB, Flp/Tad pilus assembly platform protein TadB (COG4965): BHK69_RS06015 (WP_069689310.1, 325 aa)
- TadC, Flp/Tad pilus assembly platform protein TadC (COG2064): BHK69_RS06020 (WP_069689311.1, 325 aa)
- TadD, Flp/Tad pilus assembly pilotin TadD, contains TPR repeats (COG5010): BHK69_RS06040 (WP_069689315.1, 290 aa)
- TadE, Flp/Tad pilus assembly protein TadE/TadG (TadG includes C-terminal von Willebrand factor A (vWFA) domain) (COG4961): BHK69_RS05965 (WP_069689301.1, 206 aa), BHK69_RS05970 (WP_158516165.1, 192 aa), BHK69_RS09945 (WP_069693527.1, 142 aa), BHK69_RS27785 (WP_069692932.1, 430 aa)
Not found in this genome: RcpB (COG6008), TadF (COG6007)

Pathway or system: Flp/Tad pili.
